Thiamine diphosphate biosynthesis in Herbinix hemicellulosilytica

Class: Cofactor biosynthesis. Proteins placed by automatic annotation (unreviewed entries).

Member: tRNA uracil 4-sulfurtransferase (EC 2.8.1.4). Genes: thiI (HHT355_0609, A0A0H5SU19)
  [ThiI sulfur-carrier protein]-S-sulfanyl-L-cysteine + a uridine in tRNA + 2 reduced [2Fe-2S]-[ferredoxin] + ATP + H(+) = [ThiI sulfur-carrier protein]-L-cysteine + a 4-thiouridine in tRNA + 2 oxidized [2Fe-2S]-[ferredoxin] + AMP + diphosphate [RHEA:24176]
  [ThiS sulfur-carrier protein]-C-terminal Gly-Gly-AMP + S-sulfanyl-L-cysteinyl-[cysteine desulfurase] + AH2 = [ThiS sulfur-carrier protein]-C-terminal-Gly-aminoethanethioate + L-cysteinyl-[cysteine desulfurase] + A + AMP + 2 H(+) [RHEA:43340]
